# Selenocompound metabolism - Chlamydia crocodili
KEGG pathway ccrd00450
Organism: Chlamydia crocodili (Prokaryotes > Bacteria > Chlamydiota > Chlamydia)
Projected from a reference pathway through KEGG orthologs, so not all of it need apply to this organism.
Only part of this genome's gene assignments is listed here.
Class: Metabolism > Metabolism of other amino acids

## Reactions
- L-Selenocysteine => L-Alanine + Hydrogen selenide. L-Selenocysteine + Reduced acceptor <=> Hydrogen selenide + L-Alanine + Acceptor (R03599, EC 4.4.1.16). Catalysed by cysteine desulfurase / selenocysteine lyase: sufS (H9Q19_02685).
- L-Selenomethionine => Selenomethionyl-tRNA(Met). ATP + L-Selenomethionine + tRNA(Met) <=> AMP + Diphosphate + Selenomethionyl-tRNA(Met) (R04773, EC 6.1.1.10). Catalysed by methionyl-tRNA synthetase: H9Q19_00450.
- Selenite => Hydrogen selenide. Hydrogen selenide + 3 NADP+ + 3 H2O <=> Selenite + 3 NADPH + 5 H+ (R03596, EC 1.8.1.9). Catalysed by thioredoxin reductase (NADPH): trxB (H9Q19_04830).
- Methylselenic acid => Methaneselenol. 2 NADPH + 2 H+ + Methylselenic acid <=> 2 NADP+ + 2 H2O + Methaneselenol (R09372, EC 1.8.1.9). Catalysed by thioredoxin reductase (NADPH): trxB.
